Organism: Sulfuricella denitrificans skB26, genome GCF_000297055.2 (Betaproteobacteria); 11 of 14 orthologous groups of one pathway present.

- GlnS, Glutamyl-tRNA synthetase (COG0008; EC 6.1.1.17): SCD_RS04465 (WP_009206313.1, 560 aa), SCD_RS05840 (WP_009206040.1, 462 aa), SCD_RS11500 (WP_009205330.1, 316 aa)
  tRNA(Glu) + L-glutamate + ATP = L-glutamyl-tRNA(Glu) + AMP + diphosphate
- HemA, Glutamyl-tRNA reductase (COG0373; EC 1.2.1.70): SCD_RS02325 (WP_009206737.1, 416 aa)
  (S)-4-amino-5-oxopentanoate + tRNA(Glu) + NADP(+) = L-glutamyl-tRNA(Glu) + NADPH + H(+)
- HemL, Glutamate-1-semialdehyde aminotransferase (COG0001; EC 5.4.3.8): SCD_RS14495 (WP_009207311.1, 429 aa)
  (S)-4-amino-5-oxopentanoate = 5-aminolevulinate
- HemB, Delta-aminolevulinic acid dehydratase (porphobilinogen synthase) (COG0113; EC 4.2.1.24): SCD_RS14535 (WP_009207302.1, 337 aa)
  2 5-aminolevulinate = porphobilinogen + 2 H2O + H(+)
- HemC, Porphobilinogen deaminase (COG0181; EC 2.5.1.61): SCD_RS13845 (WP_009207442.1, 317 aa)
  4 porphobilinogen + H2O = hydroxymethylbilane + 4 NH4(+)
- HemD, Uroporphyrinogen-III synthase (COG1587; EC 4.2.1.75): SCD_RS13840 (WP_009207443.1, 260 aa)
  hydroxymethylbilane = uroporphyrinogen III + H2O
- HemE, Uroporphyrinogen-III decarboxylase (COG0407; EC 4.1.1.37): SCD_RS09455 (WP_009204915.1, 336 aa), SCD_RS14895 (WP_009207230.1, 355 aa), SCD_RS15135 (WP_009207772.1, 354 aa)
  uroporphyrinogen III + 4 H(+) = coproporphyrinogen III + 4 CO2
- HemF, Coproporphyrinogen III oxidase, oxygen-dependent (COG0408; EC 1.3.3.3): SCD_RS00180 (WP_009207171.1, 299 aa)
  coproporphyrinogen III + O2 + 2 H(+) = protoporphyrinogen IX + 2 CO2 + 2 H2O
- HemN, Coproporphyrinogen III oxidase, SAM-dependent (COG0635; EC 1.3.98.3): SCD_RS02575 (WP_009206686.1, 398 aa), SCD_RS09720 (WP_009204970.1, 456 aa)
  coproporphyrinogen III + 2 S-adenosyl-L-methionine = protoporphyrinogen IX + 2 5'-deoxyadenosine + 2 L-methionine + 2 CO2
- HemJ, Protoporphyrinogen oxidase HemJ (COG1981; EC 1.3.99.-): SCD_RS00380 (WP_009207130.1, 137 aa)
- HemH, Protoheme ferro-lyase (ferrochelatase) (COG0276; EC 4.99.1.1): SCD_RS04510 (WP_009206304.1, 391 aa)
Not found in this genome: FldA (COG0716), HemY (COG1232), CysG2 (COG1648)

Pathway or system: Heme biosynthesis.
